One subsystem of Path2Models BMID000000142661, a genome-scale metabolic model of Erwinia sp. (strain Ejp617): 6 reactions and 11 genes.
The model assigns no subsystems; reactions are grouped by the KEGG pathway of their KEGG reaction, so a group may be only a fragment of its pathway. Arrows are two-way because the pipeline did not curate directions.

1. R03898, EC 4.2.1.35
   H2O + citraconate(2-) <-> D-erythro-3-methylmalate(2-)  (intracellular)
   Genes: EJP617_03670 or EJP617_03680
   KEGG R03898

2. (2R,3S)-3-methylmalate:NAD+ oxidoreductase, EC 1.1.1.85, 1.1.1.n5
   NADH(2-) + CO(2) + 2-oxobutanoate <-> D-erythro-3-methylmalate(2-) + NAD(+)  (intracellular)
   Genes: EJP617_03660
   KEGG R00994

3. (R)-2-Methylmalate hydro-lyase, EC 4.2.1.35
   H2O + citraconate(2-) <-> D-citramalate(2-)  (intracellular)
   Genes: EJP617_03670 or EJP617_03680
   KEGG R03896

4. pyruvate:pyruvate acetaldehydetransferase (decarboxylating), EC 2.2.1.6, 4.1.3.18
   H(+) + 2 pyruvate <-> CO(2) + 2-acetyllactate  (intracellular)
   Genes: EJP617_03630 or EJP617_03640 or EJP617_11870 or EJP617_13690 or EJP617_13700
   KEGG R00006, R00226

5. 2-Acetolactate carboxy-lyase, EC 4.1.1.5
   H(+) + 2-acetyllactate <-> CO(2) + (R)-acetoin  (intracellular)
   Genes: EJP617_11860
   KEGG R02947, R02948

6. Itaconate:CoA ligase (ADP-forming), EC 6.2.1.5
   CoA + itaconate(2-) + ATP <-> itaconyl-CoA(5-) + ADP + phosphate  (intracellular)
   Genes: EJP617_22930 or EJP617_22940
   KEGG R02404

Genes: EJP617_03670, EJP617_03680, EJP617_03660, EJP617_03630, EJP617_03640, EJP617_11870, EJP617_13690, EJP617_13700, EJP617_11860, EJP617_22930, EJP617_22940

Subsystem: C5-Branched dibasic acid metabolism